Release of apoptotic factors from the mitochondria

Organism: Saccharomyces cerevisiae
Source: Reactome R-SCE-111457

Inferred computationally, by protein orthology, from the curated human pathway; names of forms and residue numbers follow that pathway's proteins.

Evidence (PubMed): 10913597, 15077149, 12660240, 12941691

Parent pathway: Apoptotic factor-mediated response

Steps (the source gives no order):

1. Release of SEPT4 from mitochondria
Inputs: Homologues of SEPT4 [mitochondrial outer membrane]
Outputs: Homologues of SEPT4 [cytosol]
Where:
  Homologues of SEPT4 = any of SEPT4 (CDC3), SEPT4 (CDC12), SEPT4 (SPR3)
Evidence (PubMed): 21185211, 21949740, 15837787, 21869827, 15122323, 15029247, 21695558, 11146656

2. Release of Cytochrome c from mitochondria
Inputs: Homologues of CYCS [mitochondrial intermembrane space]
Outputs: Homologues of CYCS [cytosol]
Where:
  Homologues of CYCS = any of CYCS (CYC1), CYCS (CYC7)
Evidence (PubMed): 12660240, 12941691

Members (5): CDC12, CDC3, CYC1, CYC7, SPR3